Phytohormone action > signalling peptides > NCRP (non-cysteine-rich-peptide) category > phytosulfokine activity
Daucus carota, MapMan bin assignment (PLAZA 5.0)

Identifier: 11.10.1.2
Parent bin: Phytohormone action > signalling peptides > NCRP (non-cysteine-rich-peptide) category
Child terms with annotated genes: Phytohormone action > signalling peptides > NCRP (non-cysteine-rich-peptide) category > phytosulfokine activity > pythosulfokine precursor polypeptide (PSK) (3); Phytohormone action > signalling peptides > NCRP (non-cysteine-rich-peptide) category > phytosulfokine activity > pythosulfokine peptide receptor (PSKR) (4)

Phytohormone action > signalling peptides > NCRP (non-cysteine-rich-peptide) category > phytosulfokine activity > pythosulfokine precursor polypeptide (PSK) (3):
- DCAR_006146
- DCAR_012820
- DCAR_028523

Phytohormone action > signalling peptides > NCRP (non-cysteine-rich-peptide) category > phytosulfokine activity > pythosulfokine peptide receptor (PSKR) (4):
DCAR_023507 DCAR_030331 DCAR_013115 DCAR_030329
